MapMan bin: RNA processing > messenger ribonucleoparticle (mRNP) export > TREX/THO mRNP trafficking complex > THO subcomplex > component THOC1/HPR1
Species: Carica papaya
Database: MapMan bin assignment (PLAZA 5.0)
Identifier: 16.10.1.1.1
Parent bin: RNA processing > messenger ribonucleoparticle (mRNP) export > TREX/THO mRNP trafficking complex > THO subcomplex

Genes assigned to this bin (1):
- Cpa.g.sc51.83
